Protein glycosylation in Rhizoctonia solani AG-1 IB

Class: Protein modification. Proteins placed by automatic annotation (unreviewed entries).

Member: UDP-N-acetylglucosamine--dolichyl-phosphate N-acetylglucosaminephosphotransferase (EC 2.7.8.15). Genes: ALG7 (RSOLAG1IB_00738, A0A0B7F5K7)
  a di-trans,poly-cis-dolichyl phosphate + UDP-N-acetyl-alpha-D-glucosamine = an N-acetyl-alpha-D-glucosaminyl-diphospho-di-trans,poly-cis-dolichol + UMP [RHEA:13289]
Member: dolichyl-phosphate-mannose--protein mannosyltransferase (EC 2.4.1.109). Genes: RSOLAG1IB_07630 (A0A0B7FH16), RSOLAG1IB_03249 (A0A0B7FMX8)
  a di-trans,poly-cis-dolichyl beta-D-mannosyl phosphate + L-seryl-[protein] = 3-O-(alpha-D-mannosyl)-L-seryl-[protein] + a di-trans,poly-cis-dolichyl phosphate + H(+) [RHEA:17377]
  a di-trans,poly-cis-dolichyl beta-D-mannosyl phosphate + L-threonyl-[protein] = 3-O-(alpha-D-mannosyl)-L-threonyl-[protein] + a di-trans,poly-cis-dolichyl phosphate + H(+) [RHEA:53396]
Member: dolichyl-phosphate beta-D-mannosyltransferase (EC 2.4.1.83). Genes: DPM1 (RSOLAG1IB_03101, A0A0B7FKY8)
  a di-trans,poly-cis-dolichyl phosphate + GDP-alpha-D-mannose = a di-trans,poly-cis-dolichyl beta-D-mannosyl phosphate + GDP [RHEA:21184]
Member: dolichyl-diphosphooligosaccharide--protein glycotransferase (EC 2.4.99.18). Genes: STT3 (RSOLAG1IB_07764, A0A0B7FJF9)
  a di-trans,poly-cis-dolichyl diphosphooligosaccharide + L-asparaginyl-[protein] = N(4)-(oligosaccharide-(1->4)-N-acetyl-beta-D-glucosaminyl-(1->4)-N-acetyl-beta-D-glucosaminyl)-L-asparaginyl-[protein] + a di-trans,poly-cis-dolichyl diphosphate + H(+) [RHEA:22980]
Member: GDP-Man:Man1GlcNAc2-PP-dolichol alpha-1,3-mannosyltransferase (EC 2.4.1.132); GDP-Man:Man2GlcNAc2-PP-dolichol alpha-1,6-mannosyltransferase (EC 2.4.1.257). Genes: ALG2 (RSOLAG1IB_07190, A0A0B7F963)
  a beta-D-Man-(1->4)-beta-D-GlcNAc-(1->4)-alpha-D-GlcNAc-diphospho-di-trans,poly-cis-dolichol + GDP-alpha-D-mannose = an alpha-D-Man-(1->3)-beta-D-Man-(1->4)-beta-D-GlcNAc-(1->4)-alpha-D-GlcNAc-diphospho-di-trans,poly-cis-dolichol + GDP + H(+) [RHEA:29515]
  an alpha-D-Man-(1->3)-beta-D-Man-(1->4)-beta-D-GlcNAc-(1->4)-alpha-D-GlcNAc-diphospho-di-trans,poly-cis-dolichol + GDP-alpha-D-mannose = an alpha-D-Man-(1->3)-[alpha-D-Man-(1->6)]-beta-D-Man-(1->4)-beta-D-GlcNAc-(1->4)-alpha-D-GlcNAc-diphospho-di-trans,poly-cis-dolichol + GDP + H(+) [RHEA:29519]
Member: GDP-Man:Man3GlcNAc2-PP-dolichol alpha-1,2-mannosyltransferase (EC 2.4.1.131). Genes: RSOLAG1IB_04298 (A0A0B7FXX7)
  an alpha-D-Man-(1->3)-[alpha-D-Man-(1->6)]-beta-D-Man-(1->4)-beta-D-GlcNAc-(1->4)-alpha-D-GlcNAc-diphospho-di-trans,poly-cis-dolichol + 2 GDP-alpha-D-mannose = an alpha-D-Man-(1->2)-alpha-D-Man-(1->2)-alpha-D-Man-(1->3)-[alpha-D-Man-(1->6)]-beta-D-Man-(1->4)-beta-D-GlcNAc-(1->4)-alpha-D-GlcNAc-diphospho-di-trans,poly-cis-dolichol + 2 GDP + 2 H(+) [RHEA:29523]
Member: dolichyl-P-Man:Man5GlcNAc2-PP-dolichol alpha-1,3-mannosyltransferase (EC 2.4.1.258). Genes: ALG3 (RSOLAG1IB_11039, A0A0B7G282)
  an alpha-D-Man-(1->2)-alpha-D-Man-(1->2)-alpha-D-Man-(1->3)-[alpha-D-Man-(1->6)]-beta-D-Man-(1->4)-beta-D-GlcNAc-(1->4)-alpha-D-GlcNAc-diphospho-di-trans,poly-cis-dolichol + a di-trans,poly-cis-dolichyl beta-D-mannosyl phosphate = an alpha-D-Man-(1->2)-alpha-D-Man-(1->2)-alpha-D-Man-(1->3)-[alpha-D-Man-(1->3)-alpha-D-Man-(1->6)]-beta-D-Man-(1->4)-beta-D-GlcNAc-(1->4)-alpha-D-GlcNAc-diphospho-di-trans,poly-cis-dolichol + a di-trans,poly-cis-dolichyl phosphate + H(+) [RHEA:29527]
Member: dolichyl-P-Man:Man7GlcNAc2-PP-dolichol alpha-1,6-mannosyltransferase (EC 2.4.1.260). Genes: RSOLAG1IB_01204 (A0A0B7FAW6)
  an alpha-D-Man-(1->2)-alpha-D-Man-(1->2)-alpha-D-Man-(1->3)-[alpha-D-Man-(1->2)-alpha-D-Man-(1->3)-alpha-D-Man-(1->6)]-beta-D-Man-(1->4)-beta-D-GlcNAc-(1->4)-alpha-D-GlcNAc-diphospho-di-trans,poly-cis-dolichol + a di-trans,poly-cis-dolichyl beta-D-mannosyl phosphate = an alpha-D-Man-(1->2)-alpha-D-Man-(1->2)-alpha-D-Man-(1->3)-[alpha-D-Man-(1->2)-alpha-D-Man-(1->3)-[alpha-D-Man-(1->6)]-alpha-D-Man-(1->6)]-beta-D-Man-(1->4)-beta-D-GlcNAc-(1->4)-alpha-D-GlcNAc-diphospho-di-trans,poly-cis-dolichol + a di-trans,poly-cis-dolichyl phosphate + H(+) [RHEA:29535]
Member: dolichyl-P-Glc:Glc1Man9GlcNAc2-PP-dolichol alpha-1,3-glucosyltransferase (EC 2.4.1.265). Genes: ALG8 (RSOLAG1IB_03555, A0A0B7FTX6)
  an alpha-D-Glc-(1->3)-alpha-D-Man-(1->2)-alpha-D-Man-(1->2)-alpha-D-Man-(1->3)-[alpha-D-Man-(1->2)-alpha-D-Man-(1->3)-[alpha-D-Man-(1->2)-alpha-D-Man-(1->6)]-alpha-D-Man-(1->6)]-beta-D-Man-(1->4)-beta-D-GlcNAc-(1->4)-alpha-D-GlcNAc-diphospho-di-trans,poly-cis-dolichol + a di-trans,poly-cis-dolichyl beta-D-glucosyl phosphate = an alpha-D-Glc-(1->3)-alpha-D-Glc-(1->3)-alpha-D-Man-(1->2)-alpha-D-Man-(1->2)-alpha-D-Man-(1->3)-[alpha-D-Man-(1->2)-alpha-D-Man-(1->3)-[alpha-D-Man-(1->2)-alpha-D-Man-(1->6)]-alpha-D-Man-(1->6)]-beta-D-Man-(1->4)-beta-D-GlcNAc-(1->4)-alpha-D-GlcNAc-diphospho-di-trans,poly-cis-dolichol + a di-trans,poly-cis-dolichyl phosphate + H(+) [RHEA:31307]
Member: ditrans,polycis-polyprenyl diphosphate synthase [(2E,6E)-farnesyl diphosphate specific] (EC 2.5.1.87). Genes: RSOLAG1IB_02628 (A0A0B7FLR6)
  n isopentenyl diphosphate + (2E,6E)-farnesyl diphosphate = a di-trans,poly-cis-polyprenyl diphosphate + n diphosphate [RHEA:53008]
Member: dolichyl-phosphate-mannose--protein mannosyltransferase (EC 2.4.1.109). Genes: pmtA (RSOLAG1IB_01175, A0A0B7FG40)
  a di-trans,poly-cis-dolichyl beta-D-mannosyl phosphate + L-threonyl-[protein] = 3-O-(alpha-D-mannosyl)-L-threonyl-[protein] + a di-trans,poly-cis-dolichyl phosphate + H(+) [RHEA:53396]
  a di-trans,poly-cis-dolichyl beta-D-mannosyl phosphate + L-seryl-[protein] = 3-O-(alpha-D-mannosyl)-L-seryl-[protein] + a di-trans,poly-cis-dolichyl phosphate + H(+) [RHEA:17377]
Other members. Genes: SWP1 (RSOLAG1IB_02204, M5BJ81), RSOLAG1IB_00174 (A0A0B7F3Z0), WBP1 (RSOLAG1IB_07099, A0A0B7F8U6), RSOLAG1IB_01174 (A0A0B7FAU0), RSOLAG1IB_07013 (A0A0B7FDU9), ALG9 (RSOLAG1IB_07585, A0A0B7FJ24), RSOLAG1IB_07738 (A0A0B7FJJ9), RSOLAG1IB_02058 (A0A0B7FK74), RSOLAG1IB_02582 (A0A0B7FNN9), PMT1 (RSOLAG1IB_03248, A0A0B7FNP4), RPN1 (RSOLAG1IB_03812, A0A0B7FUF7), ALG6 (RSOLAG1IB_04981, A0A0B7FY46)
